Mycolicibacterium sp. 46.1-1 (Dengtongchu/Genome-metabolic-model): Exchange and demand reactions
Organism: Mycolicibacterium sp.
16 reactions.

Boundary reactions, extracellular space, both ways: N-Acetyl-D-glucosamine 1-phosphate; D-Allose; Cellobiose; D-Galacturonate; L-Lyxose; D-Malate; Melibiose; Propanoyl phosphate.
Boundary reactions, cytosol, leaves the system: 5'-deoxyribose; 5-Methylthio-5-deoxy-D-ribulose 1-phosphate; 2-Octaprenyl-6-hydroxyphenol; 4-Hydroxy-benzyl alcohol; Aminoacetaldehyde; S-Adenosyl-4-methylthio-2-oxobutanoate; Heme O C49H56FeN4O5; Siroheme.